One subsystem of AGORA2 Clostridium acetobutylicum ATCC 824, a genome-scale metabolic model of Clostridium acetobutylicum ATCC 824, version 2.01: 99 reactions and 14 genes.

1. 3-oxoacyl-[acyl-carrier-protein] synthase (n-C10:0), EC 2.3.1.41
   proton + Malonyl-[acyl-carrier protein] + Octanoyl-ACP (n-C8:0ACP) -> 3-Oxodecanoyl-[acyl-carrier protein] + acyl carrier protein + Carbon dioxide  (cytosol)
   Genes: ((g.602.peg.3675 or g.602.peg.307) and (g.602.peg.3219 or g.602.peg.1042 or g.602.peg.3488)) or g.602.peg.2464
   MetaNetX MNXR81380

2. 3-oxoacyl-[acyl-carrier-protein] reductase (n-C10:0), EC 1.1.1.100
   3-Oxodecanoyl-[acyl-carrier protein] + proton + Nicotinamide adenine dinucleotide phosphate - reduced <-> (R)-3-Hydroxydecanoyl-[acyl-carrier protein] + Nicotinamide adenine dinucleotide phosphate  (cytosol)
   Genes: g.602.peg.2730 or g.602.peg.708 or g.602.peg.3085 or g.602.peg.2958
   MetaNetX MNXR68183

3. 10-methyl-undecanoyl-ACPmalonyl-[acyl-carrier-protein] C-acyltransferase (decarboxylating), EC 2.3.1.41
   10-methyl-undecanoyl-ACP + proton + Malonyl-[acyl-carrier protein] -> 12-methyl-3-oxo-tridecanoyl-ACP + acyl carrier protein + Carbon dioxide  (cytosol)
   Genes: (g.602.peg.1042 or g.602.peg.3219 or g.602.peg.3488) and (g.602.peg.3675 or g.602.peg.307)
   MetaNetX MNXR47572

4. 12-methyl-3-oxo-tridecanoyl-ACPNADP+ oxidoreductase, EC 1.1.1.100
   12-methyl-3-oxo-tridecanoyl-ACP + proton + Nicotinamide adenine dinucleotide phosphate - reduced <-> 12-methyl-3-hydroxy-tridecanoyl-ACP + Nicotinamide adenine dinucleotide phosphate  (cytosol)
   Genes: g.602.peg.708 or g.602.peg.2730 or g.602.peg.2958 or g.602.peg.3085
   MetaNetX MNXR27700

5. 3-oxoacyl-[acyl-carrier-protein] synthase (n-C12:0), EC 2.3.1.41
   Decanoyl-ACP (n-C10:0ACP) + proton + Malonyl-[acyl-carrier protein] -> 3-Oxododecanoyl-[acyl-carrier protein] + acyl carrier protein + Carbon dioxide  (cytosol)
   Genes: ((g.602.peg.3488 or g.602.peg.3219 or g.602.peg.1042) and (g.602.peg.3675 or g.602.peg.307)) or g.602.peg.2464
   MetaNetX MNXR81381

6. 3-oxoacyl-[acyl-carrier-protein] reductase (n-C12:0), EC 1.1.1.100
   3-Oxododecanoyl-[acyl-carrier protein] + proton + Nicotinamide adenine dinucleotide phosphate - reduced <-> (R)-3-Hydroxydodecanoyl-[acyl-carrier protein] + Nicotinamide adenine dinucleotide phosphate  (cytosol)
   Genes: g.602.peg.3085 or g.602.peg.2958 or g.602.peg.2730 or g.602.peg.708
   MetaNetX MNXR68184

7. 3-oxoacyl-[acyl-carrier-protein] synthase (n-C12:1), EC 2.3.1.41
   cis-dec-3-enoyl-[acyl-carrier protein] (n-C10:1) + proton + Malonyl-[acyl-carrier protein] -> 3-oxo-cis-dodec-5-enoyl-[acyl-carrier protein] + acyl carrier protein + Carbon dioxide  (cytosol)

8. 12-methyl-tridecanoyl-ACPmalonyl-[acyl-carrier-protein] C-acyltransferase (decarboxylating), EC 2.3.1.41
   12-methyl-tridecanoyl-ACP + proton + Malonyl-[acyl-carrier protein] -> 14-methyl-3-oxo-pentadecanoyl-ACP + acyl carrier protein + Carbon dioxide  (cytosol)
   Genes: (g.602.peg.1042 or g.602.peg.3219 or g.602.peg.3488) and (g.602.peg.307 or g.602.peg.3675)
   MetaNetX MNXR47573

9. 14-methyl-3-oxo-pentadecanoyl-ACPNADP+ oxidoreductase, EC 1.1.1.100
   14-methyl-3-oxo-pentadecanoyl-ACP + proton + Nicotinamide adenine dinucleotide phosphate - reduced <-> 14-methyl-3-hydroxy-pentadecanoyl-ACP + Nicotinamide adenine dinucleotide phosphate  (cytosol)
   Genes: g.602.peg.2730 or g.602.peg.708 or g.602.peg.3085 or g.602.peg.2958
   MetaNetX MNXR27704

10. 3-oxoacyl-[acyl-carrier-protein] synthase (n-C14:0), EC 2.3.1.41
   Dodecanoyl-ACP (n-C12:0ACP) + proton + Malonyl-[acyl-carrier protein] -> 3-Oxotetradecanoyl-[acyl-carrier protein] + acyl carrier protein + Carbon dioxide  (cytosol)
   Genes: ((g.602.peg.1042 or g.602.peg.3219 or g.602.peg.3488) and (g.602.peg.3675 or g.602.peg.307)) or g.602.peg.2464
   MetaNetX MNXR81382

11. 3-oxoacyl-[acyl-carrier-protein] reductase (n-C14:0), EC 1.1.1.100
   3-Oxotetradecanoyl-[acyl-carrier protein] + proton + Nicotinamide adenine dinucleotide phosphate - reduced <-> (R)-3-Hydroxytetradecanoyl-[acyl-carrier protein] + Nicotinamide adenine dinucleotide phosphate  (cytosol)
   Genes: g.602.peg.3085 or g.602.peg.2958 or g.602.peg.2730 or g.602.peg.708
   MetaNetX MNXR68185

12. 3-oxoacyl-[acyl-carrier-protein] synthase (n-C16:0), EC 2.3.1.41
   proton + Malonyl-[acyl-carrier protein] + Myristoyl-ACP (n-C14:0ACP) -> 3-Oxohexadecanoyl-[acyl-carrier protein] + acyl carrier protein + Carbon dioxide  (cytosol)
   Genes: ((g.602.peg.307 or g.602.peg.3675) and (g.602.peg.3488 or g.602.peg.1042 or g.602.peg.3219)) or g.602.peg.2464
   MetaNetX MNXR81383

13. 3-oxoacyl-[acyl-carrier-protein] reductase (n-C16:0), EC 1.1.1.100
   3-Oxohexadecanoyl-[acyl-carrier protein] + proton + Nicotinamide adenine dinucleotide phosphate - reduced <-> R-3-hydroxypalmitoyl-[acyl-carrier protein] + Nicotinamide adenine dinucleotide phosphate  (cytosol)
   Genes: g.602.peg.708 or g.602.peg.2730 or g.602.peg.2958 or g.602.peg.3085
   MetaNetX MNXR68186

14. 3-oxoacyl-[acyl-carrier-protein] synthase (n-C16:1), EC 2.3.1.41
   proton + Malonyl-[acyl-carrier protein] + cis-tetradec-7-enoyl-[acyl-carrier protein] (n-C14:1) -> 3-oxo-cis-palm-9-eoyl-[acyl-carrier protein] + acyl carrier protein + Carbon dioxide  (cytosol)

15. 3-oxoacyl-[acyl-carrier-protein] synthase (n-C18:0), EC 2.3.1.41
   proton + Malonyl-[acyl-carrier protein] + Palmitoyl-ACP (n-C16:0ACP) -> 3-Oxooctadecanoyl-[acyl-carrier protein] + acyl carrier protein + Carbon dioxide  (cytosol)
   Genes: (g.602.peg.307 or g.602.peg.3675) and (g.602.peg.3488 or g.602.peg.3219 or g.602.peg.1042)
   MetaNetX MNXR79893

16. 3-oxoacyl-[acyl-carrier-protein] reductase (n-C18:0), EC 1.1.1.100
   3-Oxooctadecanoyl-[acyl-carrier protein] + proton + Nicotinamide adenine dinucleotide phosphate - reduced <-> (R)-3-Hydroxyoctadecanoyl-[acyl-carrier protein] + Nicotinamide adenine dinucleotide phosphate  (cytosol)
   Genes: g.602.peg.2958 or g.602.peg.3085 or g.602.peg.708 or g.602.peg.2730
   MetaNetX MNXR27735

17. 3-oxoacyl-[acyl-carrier-protein] synthase (n-C18:1), EC 2.3.1.41
   proton + cis-hexadec-9-enoyl-[acyl-carrier protein] (n-C16:1) + Malonyl-[acyl-carrier protein] -> 3-oxo-cis-vacc-11-enoyl-[acyl-carrier protein] + acyl carrier protein + Carbon dioxide  (cytosol)

18. 2-methylpropionyl-ACPmalonyl-[acyl-carrier-protein] C-acyltransferase (decarboxylating), EC 2.3.1.41
   2-methylpropionyl-ACP,isobutyryl-ACP + proton + Malonyl-[acyl-carrier protein] -> 4-methyl-3-oxo-pentanoyl-ACP + acyl carrier protein + Carbon dioxide  (cytosol)
   Genes: (g.602.peg.3488 or g.602.peg.1042 or g.602.peg.3219) and (g.602.peg.307 or g.602.peg.3675)
   MetaNetX MNXR47568

19. 4-methyl-3-oxo-pentanoyl-ACPNADP+ oxidoreductase, EC 1.1.1.100
   4-methyl-3-oxo-pentanoyl-ACP + proton + Nicotinamide adenine dinucleotide phosphate - reduced <-> 4-methyl-3-hydroxy-pentanoyl-ACP + Nicotinamide adenine dinucleotide phosphate  (cytosol)
   Genes: g.602.peg.708 or g.602.peg.2730 or g.602.peg.2958 or g.602.peg.3085
   MetaNetX MNXR27684

20. 3-methylbutanoyl-ACPmalonyl-[acyl-carrier-protein] C-acyltransferase (decarboxylating), EC 2.3.1.41
   3-methylbutanoyl-ACP,isovaleryl-ACP + proton + Malonyl-[acyl-carrier protein] -> 5-methyl-3-oxo-hexanoyl-ACP + acyl carrier protein + Carbon dioxide  (cytosol)
   Genes: (g.602.peg.307 or g.602.peg.3675) and (g.602.peg.3488 or g.602.peg.1042 or g.602.peg.3219)
   MetaNetX MNXR47561

21. 5-methyl-3-oxo-hexanoyl-ACPNADP+ oxidoreductase, EC 1.1.1.100
   5-methyl-3-oxo-hexanoyl-ACP + proton + Nicotinamide adenine dinucleotide phosphate - reduced <-> 5-methyl-3-hydroxy-hexanoyl-ACP + Nicotinamide adenine dinucleotide phosphate  (cytosol)
   Genes: g.602.peg.708 or g.602.peg.2730 or g.602.peg.2958 or g.602.peg.3085
   MetaNetX MNXR27659

22. 5-methyl-3-hydroxy-hexanoyl-ACP hydro-lyase, EC 4.2.1.59
   5-methyl-3-hydroxy-hexanoyl-ACP -> 5-methyl-trans-hex-2-enoyl-ACP + Water  (cytosol)
   MetaNetX MNXR27660

23. 5mthex2eACP[c][e]:nad[c]P+ oxidoreductase (A-specific), EC 1.3.1.10
   5-methyl-trans-hex-2-enoyl-ACP + proton + Nicotinamide adenine dinucleotide phosphate - reduced -> 5-methyl-hexanoyl-ACP + Nicotinamide adenine dinucleotide phosphate  (cytosol)
   MetaNetX MNXR27661

24. 5-methyl-hexanoyl-ACPmalonyl-[acyl-carrier-protein] C-acyltransferase (decarboxylating), EC 2.3.1.41
   5-methyl-hexanoyl-ACP + proton + Malonyl-[acyl-carrier protein] -> 7-methyl-3-oxo-octanoyl-ACP + acyl carrier protein + Carbon dioxide  (cytosol)
   Genes: (g.602.peg.3675 or g.602.peg.307) and (g.602.peg.3488 or g.602.peg.1042 or g.602.peg.3219)
   MetaNetX MNXR47562

25. 7-methyl-3-oxo-octanoyl-ACPNADP+ oxidoreductase, EC 1.1.1.100
   7-methyl-3-oxo-octanoyl-ACP + proton + Nicotinamide adenine dinucleotide phosphate - reduced <-> 7-methyl-3-hydroxy-octanoyl-ACP + Nicotinamide adenine dinucleotide phosphate  (cytosol)
   Genes: g.602.peg.708 or g.602.peg.2730 or g.602.peg.2958 or g.602.peg.3085
   MetaNetX MNXR27663

26. 7-methyl-3-hydroxy-octanoyl-ACP hydro-lyase, EC 4.2.1.59
   7-methyl-3-hydroxy-octanoyl-ACP -> 7-methyl-trans-oct-2-enoyl-ACP + Water  (cytosol)
   MetaNetX MNXR27664

27. 7mtoct2eACP[c][e]:nad[c]P+ oxidoreductase (A-specific), EC 1.3.1.10
   7-methyl-trans-oct-2-enoyl-ACP + proton + Nicotinamide adenine dinucleotide phosphate - reduced -> 7-methyl-octanoyl-ACP + Nicotinamide adenine dinucleotide phosphate  (cytosol)
   MetaNetX MNXR27665

28. 7-methyl-octanoyl-ACPmalonyl-[acyl-carrier-protein] C-acyltransferase (decarboxylating), EC 2.3.1.41
   7-methyl-octanoyl-ACP + proton + Malonyl-[acyl-carrier protein] -> 9-methyl-3-oxo-decanoyl-ACP + acyl carrier protein + Carbon dioxide  (cytosol)
   Genes: (g.602.peg.307 or g.602.peg.3675) and (g.602.peg.1042 or g.602.peg.3219 or g.602.peg.3488)
   MetaNetX MNXR47563

29. 9-methyl-3-oxo-decanoyl-ACPNADP+ oxidoreductase, EC 1.1.1.100
   9-methyl-3-oxo-decanoyl-ACP + proton + Nicotinamide adenine dinucleotide phosphate - reduced <-> 9-methyl-3-hydroxy-decanoyl-ACP + Nicotinamide adenine dinucleotide phosphate  (cytosol)
   Genes: g.602.peg.708 or g.602.peg.2730 or g.602.peg.2958 or g.602.peg.3085
   MetaNetX MNXR27667

30. 9-methyl-3-hydroxy-decanoyl-ACP hydro-lyase, EC 4.2.1.59
   9-methyl-3-hydroxy-decanoyl-ACP -> 9-methyl-trans-dec-2-enoyl-ACP + Water  (cytosol)
   MetaNetX MNXR27668

31. 9mtdec2eACP[c][e]:nad[c]P+ oxidoreductase (A-specific, EC 1.3.1.10
   9-methyl-trans-dec-2-enoyl-ACP + proton + Nicotinamide adenine dinucleotide phosphate - reduced -> 9-methyl-decanoyl-ACP + Nicotinamide adenine dinucleotide phosphate  (cytosol)
   MetaNetX MNXR27669

32. 9-methyl-decanoyl-ACPmalonyl-[acyl-carrier-protein] C-acyltransferase (decarboxylating), EC 2.3.1.41
   9-methyl-decanoyl-ACP + proton + Malonyl-[acyl-carrier protein] -> 11-methyl-3-oxo-dodecanoyl-ACP + acyl carrier protein + Carbon dioxide  (cytosol)
   Genes: (g.602.peg.307 or g.602.peg.3675) and (g.602.peg.3219 or g.602.peg.1042 or g.602.peg.3488)
   MetaNetX MNXR47564

33. 11-methyl-3-oxo-dodecanoyl-ACPNADP+ oxidoreductase, EC 1.1.1.100
   11-methyl-3-oxo-dodecanoyl-ACP + proton + Nicotinamide adenine dinucleotide phosphate - reduced <-> 11-methyl-3-hydroxy-dodecanoyl-ACP + Nicotinamide adenine dinucleotide phosphate  (cytosol)
   Genes: g.602.peg.2958 or g.602.peg.3085 or g.602.peg.708 or g.602.peg.2730
   MetaNetX MNXR27671

34. 11-methyl-3-hydroxy-dodecanoyl-ACP hydro-lyase, EC 4.2.1.59
   11-methyl-3-hydroxy-dodecanoyl-ACP -> 11-methyl-trans-dodec-2-enoyl-ACP + Water  (cytosol)
   MetaNetX MNXR27672

35. 11mtddec2eACP[c][e]:nad[c]P+ oxidoreductase (A-specific), EC 1.3.1.10
   11-methyl-trans-dodec-2-enoyl-ACP + proton + Nicotinamide adenine dinucleotide phosphate - reduced -> 11-methyl-dodecanoyl-ACP + Nicotinamide adenine dinucleotide phosphate  (cytosol)
   MetaNetX MNXR27673

36. 11-methyl-dodecanoyl-ACPmalonyl-[acyl-carrier-protein] C-acyltransferase (decarboxylating), EC 2.3.1.41
   11-methyl-dodecanoyl-ACP + proton + Malonyl-[acyl-carrier protein] -> 13-methyl-3-oxo-tetra-decanoyl-ACP + acyl carrier protein + Carbon dioxide  (cytosol)
   Genes: (g.602.peg.3488 or g.602.peg.3219 or g.602.peg.1042) and (g.602.peg.3675 or g.602.peg.307)
   MetaNetX MNXR47565

37. 13-methyl-3-oxo-tetra-decanoyl-ACPNADP+ oxidoreductase, EC 1.1.1.100
   13-methyl-3-oxo-tetra-decanoyl-ACP + proton + Nicotinamide adenine dinucleotide phosphate - reduced <-> 13-methyl-3-hydroxy-tetra-decanoyl-ACP + Nicotinamide adenine dinucleotide phosphate  (cytosol)
   Genes: g.602.peg.3085 or g.602.peg.2958 or g.602.peg.2730 or g.602.peg.708
   MetaNetX MNXR27675

38. 13-methyl-3-hydroxy-tetra-decanoyl-ACP hydro-lyase, EC 4.2.1.59
   13-methyl-3-hydroxy-tetra-decanoyl-ACP -> 13-methyl-trans-tetra-dec-2-enoyl-ACP + Water  (cytosol)
   MetaNetX MNXR27676

39. 13mtmrs2eACP[c][e]:nad[c]P+ oxidoreductase (A-specific), EC 1.3.1.10
   13-methyl-trans-tetra-dec-2-enoyl-ACP + proton + Nicotinamide adenine dinucleotide phosphate - reduced -> 13-methyl-tetra-decanoyl-ACP + Nicotinamide adenine dinucleotide phosphate  (cytosol)
   MetaNetX MNXR27677

40. 13-methyl-tetra-decanoyl-ACPmalonyl-[acyl-carrier-protein] C-acyltransferase (decarboxylating), EC 2.3.1.41
   13-methyl-tetra-decanoyl-ACP + proton + Malonyl-[acyl-carrier protein] -> 15-methyl-3-oxo-hexa-decanoyl-ACP + acyl carrier protein + Carbon dioxide  (cytosol)
   Genes: (g.602.peg.3488 or g.602.peg.1042 or g.602.peg.3219) and (g.602.peg.307 or g.602.peg.3675)
   MetaNetX MNXR47566

41. 15-methyl-3-oxo-hexa-decanoyl-ACPNADP+ oxidoreductase, EC 1.1.1.100
   15-methyl-3-oxo-hexa-decanoyl-ACP + proton + Nicotinamide adenine dinucleotide phosphate - reduced <-> 15-methyl-3-hydroxy-hexa-decanoyl-ACP + Nicotinamide adenine dinucleotide phosphate  (cytosol)
   Genes: g.602.peg.2730 or g.602.peg.708 or g.602.peg.3085 or g.602.peg.2958
   MetaNetX MNXR27679

42. 15-methyl-3-hydroxy-hexa-decanoyl-ACP hydro-lyase, EC 4.2.1.59
   15-methyl-3-hydroxy-hexa-decanoyl-ACP -> 15-methyl-trans-hexa-dec-2-enoyl-ACP + Water  (cytosol)
   MetaNetX MNXR27680

43. 15mtpalm2eACP[c][e]:nad[c]P+ oxidoreductase (A-specific), EC 1.3.1.10
   15-methyl-trans-hexa-dec-2-enoyl-ACP + proton + Nicotinamide adenine dinucleotide phosphate - reduced -> 15-methyl-hexa-decanoyl-ACP + Nicotinamide adenine dinucleotide phosphate  (cytosol)
   MetaNetX MNXR27681

44. 4-methyl-3-oxo-hexanoyl-ACPmalonyl-[acyl-carrier-protein] C-acyltransferase (decarboxylating), EC 2.3.1.41
   2-methylbutanoyl-ACP,2-methylbutyryl-ACP + proton + Malonyl-[acyl-carrier protein] -> 4-methyl-3-oxo-hexanoyl-ACP + acyl carrier protein + Carbon dioxide  (cytosol)
   Genes: (g.602.peg.307 or g.602.peg.3675) and (g.602.peg.3488 or g.602.peg.3219 or g.602.peg.1042)
   MetaNetX MNXR47554

45. 4-methyl-3-oxo-hexanoyl-ACPNADP+ oxidoreductase, EC 1.1.1.100
   4-methyl-3-oxo-hexanoyl-ACP + proton + Nicotinamide adenine dinucleotide phosphate - reduced <-> 4-methyl-3-hydroxy-hexanoyl-ACP + Nicotinamide adenine dinucleotide phosphate  (cytosol)
   Genes: g.602.peg.2730 or g.602.peg.708 or g.602.peg.3085 or g.602.peg.2958
   MetaNetX MNXR27634

46. 4-methyl-3-hydroxy-hexanoyl-ACP hydro-lyase, EC 4.2.1.59
   4-methyl-3-hydroxy-hexanoyl-ACP -> 4-methyl-trans-hex-2-enoyl-ACP + Water  (cytosol)
   MetaNetX MNXR27635

47. 4mthex2eACP[c][e]:nad[c]P+ oxidoreductase (A-specific), EC 1.3.1.10
   4-methyl-trans-hex-2-enoyl-ACP + proton + Nicotinamide adenine dinucleotide phosphate - reduced -> 4-methyl-hexanoyl-ACP + Nicotinamide adenine dinucleotide phosphate  (cytosol)
   MetaNetX MNXR27636

48. 4-methyl-hexanoyl-ACPmalonyl-[acyl-carrier-protein] C-acyltransferase (decarboxylating), EC 2.3.1.41
   4-methyl-hexanoyl-ACP + proton + Malonyl-[acyl-carrier protein] -> 6-methyl-3-oxo-octanoyl-ACP + acyl carrier protein + Carbon dioxide  (cytosol)
   Genes: (g.602.peg.307 or g.602.peg.3675) and (g.602.peg.3219 or g.602.peg.1042 or g.602.peg.3488)
   MetaNetX MNXR47555

49. 6-methyl-3-oxo-octanoyl-ACPNADP+ oxidoreductase, EC 1.1.1.100
   6-methyl-3-oxo-octanoyl-ACP + proton + Nicotinamide adenine dinucleotide phosphate - reduced <-> 6-methyl-3-hydroxy-octanoyl-ACP + Nicotinamide adenine dinucleotide phosphate  (cytosol)
   Genes: g.602.peg.3085 or g.602.peg.2958 or g.602.peg.2730 or g.602.peg.708
   MetaNetX MNXR27638

50. 6-methyl-3-hydroxy-octanoyl-ACP hydro-lyase, EC 4.2.1.59
   6-methyl-3-hydroxy-octanoyl-ACP -> 6-methyl-trans-oct-2-enoyl-ACP + Water  (cytosol)
   MetaNetX MNXR27639

51. 6mtoct2eACP[c][e]:nad[c]P+ oxidoreductase (A-specific), EC 1.3.1.10
   6-methyl-trans-oct-2-enoyl-ACP + proton + Nicotinamide adenine dinucleotide phosphate - reduced -> 6-methyl-octanoyl-ACP + Nicotinamide adenine dinucleotide phosphate  (cytosol)
   MetaNetX MNXR27640

52. 6-methyl-octanoyl-ACPmalonyl-[acyl-carrier-protein] C-acyltransferase (decarboxylating), EC 2.3.1.41
   6-methyl-octanoyl-ACP + proton + Malonyl-[acyl-carrier protein] -> 8-methyl-3-oxo-decanoyl-ACP + acyl carrier protein + Carbon dioxide  (cytosol)
   Genes: (g.602.peg.307 or g.602.peg.3675) and (g.602.peg.3488 or g.602.peg.3219 or g.602.peg.1042)
   MetaNetX MNXR47556

53. 8-methyl-3-oxo-decanoyl-ACPNADP+ oxidoreductase, EC 1.1.1.100
   8-methyl-3-oxo-decanoyl-ACP + proton + Nicotinamide adenine dinucleotide phosphate - reduced <-> 8-methyl-3-hydroxy-decanoyl-ACP + Nicotinamide adenine dinucleotide phosphate  (cytosol)
   Genes: g.602.peg.708 or g.602.peg.2730 or g.602.peg.2958 or g.602.peg.3085
   MetaNetX MNXR27642

54. 8-methyl-3-hydroxy-decanoyl-ACP hydro-lyase, EC 4.2.1.59
   8-methyl-3-hydroxy-decanoyl-ACP -> 8-methyl-trans-dec-2-enoyl-ACP + Water  (cytosol)
   MetaNetX MNXR27643

55. 8mtdec2eACP[c][e]:nad[c]P+ oxidoreductase (A-specific), EC 1.3.1.10
   8-methyl-trans-dec-2-enoyl-ACP + proton + Nicotinamide adenine dinucleotide phosphate - reduced -> 8-methyl-decanoyl-ACP + Nicotinamide adenine dinucleotide phosphate  (cytosol)
   MetaNetX MNXR27644

56. 8-methyl-decanoyl-ACPmalonyl-[acyl-carrier-protein] C-acyltransferase (decarboxylating), EC 2.3.1.41
   8-methyl-decanoyl-ACP + proton + Malonyl-[acyl-carrier protein] -> 10-methyl-3-oxo-dodecanoyl-ACP + acyl carrier protein + Carbon dioxide  (cytosol)
   Genes: (g.602.peg.3219 or g.602.peg.1042 or g.602.peg.3488) and (g.602.peg.3675 or g.602.peg.307)
   MetaNetX MNXR47557

57. 10-methyl-3-oxo-dodecanoyl-ACPNADP+ oxidoreductase, EC 1.1.1.100
   10-methyl-3-oxo-dodecanoyl-ACP + proton + Nicotinamide adenine dinucleotide phosphate - reduced <-> 10-methyl-3-hydroxy-dodecanoyl-ACP + Nicotinamide adenine dinucleotide phosphate  (cytosol)
   Genes: g.602.peg.708 or g.602.peg.2730 or g.602.peg.2958 or g.602.peg.3085
   MetaNetX MNXR27646

58. 10-methyl-3-hydroxy-dodecanoyl-ACP hydro-lyase, EC 4.2.1.59
   10-methyl-3-hydroxy-dodecanoyl-ACP -> 10-methyl-trans-dodec-2-enoyl-ACP + Water  (cytosol)
   MetaNetX MNXR27647

59. 10mtddec2eACP[c][e]:nad[c]P+ oxidoreductase (A-specific), EC 1.3.1.10
   10-methyl-trans-dodec-2-enoyl-ACP + proton + Nicotinamide adenine dinucleotide phosphate - reduced -> 10-methyl-dodecanoyl-ACP + Nicotinamide adenine dinucleotide phosphate  (cytosol)
   MetaNetX MNXR27648

60. 10-methyl-dodecanoyl-ACPmalonyl-[acyl-carrier-protein] C-acyltransferase (decarboxylating), EC 2.3.1.41
   10-methyl-dodecanoyl-ACP + proton + Malonyl-[acyl-carrier protein] -> 12-methyl-3-oxo-tetra-decanoyl-ACP + acyl carrier protein + Carbon dioxide  (cytosol)
   Genes: (g.602.peg.307 or g.602.peg.3675) and (g.602.peg.3219 or g.602.peg.1042 or g.602.peg.3488)
   MetaNetX MNXR47558

61. 12-methyl-3-oxo-tetra-decanoyl-ACPNADP+ oxidoreductase, EC 1.1.1.100
   12-methyl-3-oxo-tetra-decanoyl-ACP + proton + Nicotinamide adenine dinucleotide phosphate - reduced <-> 12-methyl-3-hydroxy-tetra-decanoyl-ACP + Nicotinamide adenine dinucleotide phosphate  (cytosol)
   Genes: g.602.peg.708 or g.602.peg.2730 or g.602.peg.2958 or g.602.peg.3085
   MetaNetX MNXR27650

62. 12-methyl-3-hydroxy-tetra-decanoyl-ACP hydro-lyase, EC 4.2.1.59
   12-methyl-3-hydroxy-tetra-decanoyl-ACP -> 12-methyl-trans-tetra-dec-2-enoyl-ACP + Water  (cytosol)
   MetaNetX MNXR27651

63. 12mtmrs2eACP[c][e]:nad[c]P+ oxidoreductase (A-specific), EC 1.3.1.10
   12-methyl-trans-tetra-dec-2-enoyl-ACP + proton + Nicotinamide adenine dinucleotide phosphate - reduced -> 12-methyl-tetra-decanoyl-ACP + Nicotinamide adenine dinucleotide phosphate  (cytosol)
   MetaNetX MNXR27652

64. 12-methyl-tetra-decanoyl-ACPmalonyl-[acyl-carrier-protein] C-acyltransferase (decarboxylating), EC 2.3.1.41
   12-methyl-tetra-decanoyl-ACP + proton + Malonyl-[acyl-carrier protein] -> 14-methyl-3-oxo-hexa-decanoyl-ACP + acyl carrier protein + Carbon dioxide  (cytosol)
   Genes: (g.602.peg.1042 or g.602.peg.3219 or g.602.peg.3488) and (g.602.peg.3675 or g.602.peg.307)
   MetaNetX MNXR47559

65. 14-methyl-3-oxo-hexa-decanoyl-ACPNADP+ oxidoreductase, EC 1.1.1.100
   14-methyl-3-oxo-hexa-decanoyl-ACP + proton + Nicotinamide adenine dinucleotide phosphate - reduced <-> 14-methyl-3-hydroxy-hexa-decanoyl-ACP + Nicotinamide adenine dinucleotide phosphate  (cytosol)
   Genes: g.602.peg.2958 or g.602.peg.3085 or g.602.peg.708 or g.602.peg.2730
   MetaNetX MNXR27654

66. 14-methyl-3-hydroxy-hexa-decanoyl-ACP hydro-lyase, EC 4.2.1.59
   14-methyl-3-hydroxy-hexa-decanoyl-ACP -> 14-methyl-trans-hexa-dec-2-enoyl-ACP + Water  (cytosol)
   MetaNetX MNXR27655

67. 14mtpalm2eACP[c][e]:nad[c]P+ oxidoreductase (A-specific), EC 1.3.1.10
   14-methyl-trans-hexa-dec-2-enoyl-ACP + proton + Nicotinamide adenine dinucleotide phosphate - reduced -> 14-methyl-hexa-decanoyl-ACP + Nicotinamide adenine dinucleotide phosphate  (cytosol)
   MetaNetX MNXR27656

68. 4-methyl-pentanoyl-ACPmalonyl-[acyl-carrier-protein] C-acyltransferase (decarboxylating), EC 2.3.1.41
   4-methyl-pentanoyl-ACP + proton + Malonyl-[acyl-carrier protein] -> 6-methyl-3-oxo-heptanoyl-ACP + acyl carrier protein + Carbon dioxide  (cytosol)
   Genes: (g.602.peg.3675 or g.602.peg.307) and (g.602.peg.1042 or g.602.peg.3219 or g.602.peg.3488)
   MetaNetX MNXR47569

69. 6-methyl-3-oxo-heptanoyl-ACPNADP+ oxidoreductase, EC 1.1.1.100
   6-methyl-3-oxo-heptanoyl-ACP + proton + Nicotinamide adenine dinucleotide phosphate - reduced <-> 6-methyl-3-hydroxy-heptanoyl-ACP + Nicotinamide adenine dinucleotide phosphate  (cytosol)
   Genes: g.602.peg.2730 or g.602.peg.708 or g.602.peg.3085 or g.602.peg.2958
   MetaNetX MNXR27688

70. 3-oxoacyl-[acyl-carrier-protein] synthase (n-C6:0), EC 2.3.1.41
   Butyryl-ACP (n-C4:0ACP) + proton + Malonyl-[acyl-carrier protein] -> 3-Oxohexanoyl-[acyl-carrier protein] + acyl carrier protein + Carbon dioxide  (cytosol)
   Genes: ((g.602.peg.3675 or g.602.peg.307) and (g.602.peg.3219 or g.602.peg.1042 or g.602.peg.3488)) or g.602.peg.2464
   MetaNetX MNXR81385

71. 3-oxoacyl-[acyl-carrier-protein] reductase (n-C6:0), EC 1.1.1.100
   3-Oxohexanoyl-[acyl-carrier protein] + proton + Nicotinamide adenine dinucleotide phosphate - reduced <-> (R)-3-Hydroxyhexanoyl-[acyl-carrier protein] + Nicotinamide adenine dinucleotide phosphate  (cytosol)
   Genes: g.602.peg.708 or g.602.peg.2730 or g.602.peg.2958 or g.602.peg.3085
   MetaNetX MNXR68190

72. 6-methyl-heptanoyl-ACPmalonyl-[acyl-carrier-protein] C-acyltransferase (decarboxylating), EC 2.3.1.41
   6-methyl-heptanoyl-ACP + proton + Malonyl-[acyl-carrier protein] -> 8-methyl-3-oxo-nonanoyl-ACP + acyl carrier protein + Carbon dioxide  (cytosol)
   Genes: (g.602.peg.3675 or g.602.peg.307) and (g.602.peg.1042 or g.602.peg.3219 or g.602.peg.3488)
   MetaNetX MNXR47570

73. 8-methyl-3-oxo-nonanoyl-ACPNADP+ oxidoreductase, EC 1.1.1.100
   8-methyl-3-oxo-nonanoyl-ACP + proton + Nicotinamide adenine dinucleotide phosphate - reduced <-> 8-methyl-3-hydroxy-nonanoyl-ACP + Nicotinamide adenine dinucleotide phosphate  (cytosol)
   Genes: g.602.peg.2730 or g.602.peg.708 or g.602.peg.3085 or g.602.peg.2958
   MetaNetX MNXR27692

74. 3-oxoacyl-[acyl-carrier-protein] synthase (n-C8:0), EC 2.3.1.41
   proton + Hexanoyl-ACP (n-C6:0ACP) + Malonyl-[acyl-carrier protein] -> 3-Oxooctanoyl-[acyl-carrier protein] + acyl carrier protein + Carbon dioxide  (cytosol)
   Genes: ((g.602.peg.307 or g.602.peg.3675) and (g.602.peg.3488 or g.602.peg.3219 or g.602.peg.1042)) or g.602.peg.2464
   MetaNetX MNXR81386

75. 3-oxoacyl-[acyl-carrier-protein] reductase (n-C8:0), EC 1.1.1.100
   3-Oxooctanoyl-[acyl-carrier protein] + proton + Nicotinamide adenine dinucleotide phosphate - reduced <-> (R)-3-Hydroxyoctanoyl-[acyl-carrier protein] + Nicotinamide adenine dinucleotide phosphate  (cytosol)
   Genes: g.602.peg.708 or g.602.peg.2730 or g.602.peg.2958 or g.602.peg.3085
   MetaNetX MNXR68191

76. 8-methyl-nonanoyl-ACPmalonyl-[acyl-carrier-protein] C-acyltransferase (decarboxylating), EC 2.3.1.41
   8-methyl-nonanoyl-ACP + proton + Malonyl-[acyl-carrier protein] -> 10-methyl-3-oxo-undecanoyl-ACP + acyl carrier protein + Carbon dioxide  (cytosol)
   Genes: (g.602.peg.1042 or g.602.peg.3219 or g.602.peg.3488) and (g.602.peg.307 or g.602.peg.3675)
   MetaNetX MNXR47571

77. 10-methyl-3-oxo-undecanoyl-ACPNADP+ oxidoreductase, EC 1.1.1.100
   10-methyl-3-oxo-undecanoyl-ACP + proton + Nicotinamide adenine dinucleotide phosphate - reduced <-> 10-methyl-3-hydroxy-undecanoyl-ACP + Nicotinamide adenine dinucleotide phosphate  (cytosol)
   Genes: g.602.peg.2958 or g.602.peg.3085 or g.602.peg.708 or g.602.peg.2730
   MetaNetX MNXR27696

78. enoyl-[acyl-carrier-protein] reductase (NADH) (n-C12:1), EC 1.3.1.9
   proton + Nicotinamide adenine dinucleotide - reduced + trans-3-cis-5-dodecenoyl-[acyl-carrier protein] -> cis-dodec-5-enoyl-[acyl-carrier protein] (n-C12:1) + Nicotinamide adenine dinucleotide  (cytosol)

79. 3-oxoacyl-[acyl-carrier-protein] synthase (n-C14:1), EC 2.3.1.41
   cis-dodec-5-enoyl-[acyl-carrier protein] (n-C12:1) + proton + Malonyl-[acyl-carrier protein] -> 3-oxo-cis-myristol-7-eoyl-[acyl-carrier protein] + acyl carrier protein + Carbon dioxide  (cytosol)

80. 3-hydroxyacyl-CoA dehydratase (3-hydroxyisobutyryl-CoA), EC 4.2.1.17
   2-Methylprop-2-enoyl-CoA + Water -> (S)-3-Hydroxyisobutyryl-CoA  (cytosol)
   Genes: g.602.peg.1898 or g.602.peg.1162
   MetaNetX MNXR32870

81. 3-hydroxyacyl-CoA ((R)-3-hydroxybutanoyl-CoA), EC 4.2.1.55
   (R)-3-hydroxybutanoyl-CoA(4-) <-> crotonoyl-CoA(4-) + Water  (cytosol)
   Genes: g.602.peg.2759
   MetaNetX MNXR154

82. 3-hydroxyacyl-CoA dehydratase (3-hydroxybutanoyl-CoA), EC 4.2.1.17
   (S)-3-hydroxybutanoyl-CoA(4-) <-> crotonoyl-CoA(4-) + Water  (cytosol)
   Genes: g.602.peg.1162 or g.602.peg.1898
   MetaNetX MNXR1863

83. 2-Methylprop-2-enoyl-CoA (2-Methylbut-2-enoyl-CoA), EC 4.2.1.17
   2-methylcrotonoyl-CoA(4-) + Water <-> (2S,3S)-3-hydroxy-2-methylbutanoyl-CoA(4-)  (cytosol)
   Genes: g.602.peg.1162 or g.602.peg.1898
   MetaNetX MNXR1873

84. 3-hydroxyacyl-CoA dehydrogenase (2-Methylacetoacetyl-CoA), EC 1.1.1.35
   (2S,3S)-3-hydroxy-2-methylbutanoyl-CoA(4-) + Nicotinamide adenine dinucleotide <-> 2-methylacetoacetyl-CoA(4-) + proton + Nicotinamide adenine dinucleotide - reduced  (cytosol)
   Genes: (unknown gene and g.602.peg.1307) or g.602.peg.1307
   MetaNetX MNXR2909

85. 3-hydroxyacyl-CoA dehydrogenase (acetoacetyl-CoA), EC 1.1.1.35
   Acetoacetyl-CoA + proton + Nicotinamide adenine dinucleotide - reduced <-> (S)-3-hydroxybutanoyl-CoA(4-) + Nicotinamide adenine dinucleotide  (cytosol)
   Genes: (unknown gene and g.602.peg.1307) or g.602.peg.1307
   MetaNetX MNXR2899

86. 3-hydroxyacyl-CoA dehydrogenase (3-oxohexanoyl-CoA), EC 1.1.1.35
   3-Oxohexanoyl-CoA + proton + Nicotinamide adenine dinucleotide - reduced <-> (S)-3-Hydroxyhexanoyl-CoA + Nicotinamide adenine dinucleotide  (cytosol)
   Genes: (g.602.peg.1307 and unknown gene) or g.602.peg.1307
   MetaNetX MNXR2901

87. 3-hydroxyacyl-CoA dehydrogenase (3-oxooctanoyl-CoA), EC 1.1.1.35
   3-Oxooctanoyl-CoA + proton + Nicotinamide adenine dinucleotide - reduced <-> (S)-3-Hydroxyoctanoyl-CoA + Nicotinamide adenine dinucleotide  (cytosol)
   Genes: (g.602.peg.1307 and unknown gene) or g.602.peg.1307
   MetaNetX MNXR2902

88. 3-hydroxyacyl-CoA dehydratase (3-hydroxyoctanoyl-CoA), EC 4.2.1.17
   (S)-3-Hydroxyoctanoyl-CoA <-> Water + trans-Oct-2-enoyl-CoA  (cytosol)
   Genes: g.602.peg.1898 or g.602.peg.1162
   MetaNetX MNXR1867

89. 3-hydroxyacyl-CoA dehydrogenase (3-oxodecanoyl-CoA), EC 1.1.1.35
   3-Oxodecanoyl-CoA + proton + Nicotinamide adenine dinucleotide - reduced <-> (S)-3-Hydroxydecanoyl-CoA + Nicotinamide adenine dinucleotide  (cytosol)
   Genes: (unknown gene and g.602.peg.1307) or g.602.peg.1307
   MetaNetX MNXR2903

90. 3-hydroxyacyl-CoA dehydratase (3-hydroxydecanoyl-CoA), EC 4.2.1.17
   (S)-3-Hydroxydecanoyl-CoA <-> trans-Dec-2-enoyl-CoA + Water  (cytosol)
   Genes: g.602.peg.1162 or g.602.peg.1898
   MetaNetX MNXR1868

91. 3-hydroxyacyl-CoA dehydrogenase (3-oxododecanoyl-CoA), EC 1.1.1.35
   3-Oxododecanoyl-CoA + proton + Nicotinamide adenine dinucleotide - reduced <-> (S)-3-Hydroxydodecanoyl-CoA + Nicotinamide adenine dinucleotide  (cytosol)
   Genes: (unknown gene and g.602.peg.1307) or g.602.peg.1307
   MetaNetX MNXR2904

92. 3-hydroxyacyl-CoA dehydratase (3-hydroxydodecanoyl-CoA), EC 4.2.1.17
   (S)-3-Hydroxydodecanoyl-CoA <-> trans-Dodec-2-enoyl-CoA + Water  (cytosol)
   Genes: g.602.peg.1162 or g.602.peg.1898
   MetaNetX MNXR1869

93. 3-hydroxyacyl-CoA dehydrogenase (3-oxotetradecanoyl-CoA), EC 1.1.1.35
   3-Oxotetradecanoyl-CoA + proton + Nicotinamide adenine dinucleotide - reduced <-> (S)-3-Hydroxytetradecanoyl-CoA + Nicotinamide adenine dinucleotide  (cytosol)
   Genes: (unknown gene and g.602.peg.1307) or g.602.peg.1307
   MetaNetX MNXR2905

94. 3-hydroxyacyl-CoA dehydratase (3-hydroxytetradecanoyl-CoA), EC 4.2.1.17
   (S)-3-Hydroxytetradecanoyl-CoA <-> Water + trans-Tetradec-2-enoyl-CoA  (cytosol)
   Genes: g.602.peg.1898 or g.602.peg.1162
   MetaNetX MNXR1870

95. 3-hydroxyacyl-CoA dehydrogenase (3-oxohexadecanoyl-CoA), EC 1.1.1.35
   3-oxopalmitoyl-CoA(4-) + proton + Nicotinamide adenine dinucleotide - reduced <-> (S)-3-Hydroxyhexadecanoyl-CoA + Nicotinamide adenine dinucleotide  (cytosol)
   Genes: (g.602.peg.1307 and unknown gene) or g.602.peg.1307
   MetaNetX MNXR2906

96. 3-hydroxyacyl-CoA dehydratase (3-hydroxyhexadecanoyl-CoA), EC 4.2.1.17
   (S)-3-Hydroxyhexadecanoyl-CoA <-> Water + trans-Hexadec-2-enoyl-CoA  (cytosol)
   Genes: g.602.peg.1162 or g.602.peg.1898
   MetaNetX MNXR1871

97. 3-hydroxyadipyl-CoA dehydrogenase (NADH), EC 1.1.1.35
   (3S)-3-Hydroxyadipyl-CoA + Nicotinamide adenine dinucleotide -> proton + Nicotinamide adenine dinucleotide - reduced + 3-Oxoadipyl-CoA  (cytosol)
   Genes: (unknown gene and g.602.peg.1307) or g.602.peg.1307
   MetaNetX MNXR60328

98. beta-ketoacyl-ACP synthase, EC 2.3.1.41
   Acetyl-ACP + proton + Malonyl-[acyl-carrier protein] -> acyl carrier protein + Acetoacetyl-ACP + Carbon dioxide  (cytosol)
   Genes: ((g.602.peg.307 or g.602.peg.3675) and (g.602.peg.1042 or g.602.peg.3219 or g.602.peg.3488)) or g.602.peg.2464
   MetaNetX MNXR83172

99. 3-oxoacyl-[acyl-carrier-protein] reductase (n-C4:0), EC 1.1.1.100
   Acetoacetyl-ACP + proton + Nicotinamide adenine dinucleotide phosphate - reduced <-> (3R)-3-Hydroxyacyl-[acyl-carrier protein] + Nicotinamide adenine dinucleotide phosphate  (cytosol)
   Genes: g.602.peg.708 or g.602.peg.2730 or g.602.peg.2958 or g.602.peg.3085
   MetaNetX MNXR74285

Subsystem: Fatty acid synthesis